Galactose metabolism in Corynebacterium stationis

Class: Carbohydrate metabolism. Proteins placed by automatic annotation (unreviewed entries).

Member: UDP-glucose 4-epimerase (EC 5.1.3.2). Genes: AYJ05_08005 (A0A177I8K0)
  UDP-alpha-D-glucose = UDP-alpha-D-galactose [RHEA:22168]
